# Synaptic vesicle cycle - Monodelphis domestica (gray short-tailed opossum)
KEGG pathway mdo04721
Organism: Monodelphis domestica (gray short-tailed opossum) (Eukaryotes > Animals > Mammals > Didelphimorphia)
The steps and any description are KEGG's general ones. This genome's genes are matched to them by orthology.
Class: Organismal Systems > Nervous system

Communication between neurons is mediated by the release of neurotransmitter from synaptic vesicles (SVs). At the nerve terminal, SVs cycle through repetitive episodes of exocytosis and endocytosis. SVs are filled with neurotransmitters by active transport. The loaded SVs are then docked at a specialized region of the presynaptic plasma membrane known as the active zone, where they undergo a priming reaction. Upon arrival of an action potential, Ca2+ enters through voltage-gated channels and neurotransmitter is released by exocytosis, usually in less than a millisecond. After fusion, the vesicle is retrieved by endocytosis and reloaded for another round of exocytosis.

## Interactions and regulation (reference wiring, genes placed by orthology)
* Key: -> activation, -| inhibition, => induced expression, =| repressed expression, --- binding, -+- dissociation, ..> indirect effect, -/- lost interaction, ... state change.
* CLTA group (CLTA, CLTB, CLTC, CLTCL1) --- AP2A1 group (AP2A1, AP2B1, AP2M1, AP2S1)
* RAB3A --- RIMS1
* STXBP1 --- STX1A group (STX1A, STX1B, STX3, STX2)
* STX1A group --- SNAP25
* VAMP2 --- STX1A group
* Calcium cation --- SYT1
* STX1A group --- VAMP2

## Genes
* DNM2 (100011387): dynamin 2 [K01528, K23484; EC 3.6.5.5, 3.6.5.5]
* DNM1 (100012623): dynamin 1 [K01528; EC 3.6.5.5]
* DNM1L (100012742): dynamin 1 like [K01528; EC 3.6.5.5]
* DNM3 (100015400): dynamin 3 [K01528; EC 3.6.5.5]
* ATP6V1H (100030250): ATPase H+ transporting V1 subunit H [K02144]
* ATP6V1A (100011348): ATPase H+ transporting V1 subunit [K02145; EC 7.1.2.2]
* ATP6V0D1 (100015943): ATPase H+ transporting V0 subunit d1 [K02146]
* ATP6V0D2 (100029051): ATPase H+ transporting V0 subunit d2 [K02146]
* ATP6V1B2 (100033071): ATPase H+ transporting V1 subunit B2 [K02147]
* ATP6V1B1 (103106012): ATPase H+ transporting V1 subunit B1 [K02147]
* 100022215: V-type proton ATPase subunit [K02148]
* ATP6V1C1 (100023892): ATPase H+ transporting V1 subunit C1 [K02148]
* ATP6V1C2 (100031954): ATPase H+ transporting V1 subunit C2 [K02148]
* ATP6V1D (100023064): ATPase H+ transporting V1 subunit [K02149]
* 100024773: V-type proton ATPase subunit D-like [K02149]
* ATP6V1E1 (100017871): ATPase H+ transporting V1 subunit E1 [K02150]
* ATP6V1F (100019379): ATPase H+ transporting V1 subunit F [K02151]
* ATP6V1G1 (100012309): ATPase H+ transporting V1 subunit G1 [K02152]
* ATP6V1G2 (100022981): ATPase H+ transporting V1 subunit G2 [K02152]
* ATP6V1G3 (100026872): ATPase H+ transporting V1 subunit G3 [K02152]
* 103094341: V-type proton ATPase subunit G 1-like [K02152]
* ATP6V0E2 (100014094): ATPase H+ transporting V0 subunit e2 [K02153]
* ATP6V0E1 (100031283): ATPase H+ transporting V0 subunit e1 [K02153]
* ATP6V0A1 (100011213): ATPase H+ transporting V0 subunit a1 [K02154]
* TCIRG1 (100013156): T-cell immune regulator 1, ATPase H+ transporting V0 subunit a3 [K02154]
* ATP6V0A4 (100017370): ATPase H+ transporting V0 subunit a4 [K02154]
* ATP6V0A2 (103101820): ATPase H+ transporting V0 subunit a2 [K02154]
* ATP6V0C (100014289): ATPase H+ transporting V0 subunit c [K02155]
* 100018100: V-type proton ATPase 16 kDa proteolipid subunit-like [K02155]
* 100020212: V-type proton ATPase 16 kDa proteolipid subunit-like [K02155]
* ATP6V0B (100617761): ATPase H+ transporting V0 subunit b [K03661]
* CACNA1A (100021108): calcium voltage-gated channel subunit alpha1 [K04344]
* STX1A (100029560): syntaxin 1A [K04560]
* CLTA (100013047): clathrin light chain A [K04644]
* CLTB (100027439): clathrin light chain B [K04645]
* CLTC (100010713): clathrin heavy chain [K04646]
* CLTCL1 (100029287): clathrin heavy chain like 1 [K04646]
* CACNA1B (100023896): calcium voltage-gated channel subunit alpha1 [K04849]
* SLC6A1 (100015027): solute carrier family 6 (neurotransmitter transporter, GABA) member 1 [K05034]
* SLC6A2 (100020675): solute carrier family 6 (neurotransmitter transporter, noradrenalin) member 2 [K05035]
* SLC6A3 (100015498): solute carrier family 6 member 3 [K05036]
* SLC6A4 (100015330): solute carrier family 6 member 4 [K05037]
* 100028162: sodium-dependent serotonin transporter-like [K05037]
* SLC6A9 (100025201): solute carrier family 6 (neurotransmitter transporter, glycine) member 5/9 [K05038]
* SLC6A5 (100030555): solute carrier family 6 (neurotransmitter transporter, glycine) member 5/9 [K05038]
* SLC6A7 (100024180): solute carrier family 6 (neurotransmitter transporter, L-proline) member 7 [K05040]
* SLC6A11 (100014994): solute carrier family 6 (neurotransmitter transporter, GABA) member 11 [K05044]
* SLC6A12 (100016965): solute carrier family 6 (neurotransmitter transporter, betaine/GABA) member 12 [K05045]
* SLC6A13 (100017001): solute carrier family 6 (neurotransmitter transporter, GABA) member 13 [K05046]
* SLC1A1 (100014691): solute carrier family 1 member 1 [K05612]
* SLC1A2 (100009860): solute carrier family 1 member 2 [K05613]
* SLC1A3 (100014533): solute carrier family 1 member 3 [K05614]
* SLC1A6 (100012047): solute carrier family 1 member 6 [K05617]
* SLC1A7 (100017699): solute carrier family 1 member 7 [K05618]
* NSF (100024726): N-ethylmaleimide sensitive factor, vesicle fusing ATPase [K06027; EC 3.6.4.6]
* RAB3A (100012066): RAB3A, member RAS oncogene family [K07882]
* SLC18A2 (100020699): solute carrier family 18 member A2 [K08155]
* SLC18A1 (100033069): solute carrier family 18 member A1 [K08155]
* STX1B (100019056): syntaxin 1B [K08486]
* STX3 (100028112): syntaxin 3 [K08486]
* STX2 (100028840): syntaxin 2 [K08486]
* AP2A1 (100030198): adaptor related protein complex 2 alpha 1 subunit [K11824]
* AP2B1 (100017800): adaptor related protein complex 2 beta 1 subunit [K11825]
* AP2M1 (100011981): adaptor related protein complex 2 mu 1 subunit [K11826]
* AP2S1 (100021079): adaptor related protein complex 2 sigma 1 subunit [K11827]
* SLC17A8 (100019451): solute carrier family 17 member 8 [K12302]
* SLC17A6 (100618682): solute carrier family 17 member 6 [K12302]
* VAMP2 (100014393): vesicle associated membrane protein 2 [K13504]
* SLC18A3 (103092068): solute carrier family 18 member A3 [K14636]
* SLC32A1 (100029278): solute carrier family 32 (vesicular inhibitory amino acid transporter) [K15015]
* SYT1 (100019308): synaptotagmin-1 [K15290]
* RIMS1 (100021074): regulating synaptic membrane exocytosis protein 1 [K15291]
* STXBP1 (100011394): syntaxin binding protein 1 [K15292]
* UNC13C (100031506): protein unc-13 A/B/C [K15293]
* UNC13B (100618160): protein unc-13 A/B/C [K15293]
* UNC13A (100619916): protein unc-13 A/B/C [K15293]
* 107652056: protein unc-13 A/B/C [K15293]
* CPLX1 (100027172): complexin-1/2 [K15294]
* CPLX2 (100027307): complexin-1/2 [K15294]
* CPLX3 (100017389): complexin-3/4 [K15295]
* CPLX4 (100021915): complexin-3/4 [K15295]
* NAPA (100016214): alpha-soluble NSF attachment protein [K15296]
* SNAP25 (100031636): synaptosomal-associated protein 25 [K18211]
